Biotin biosynthesis in Marine Group I thaumarchaeote SCGC AAA799-P11

Class: Cofactor biosynthesis. Proteins placed by automatic annotation (unreviewed entries).

Sub-pathway: 7,8-diaminononanoate from 8-amino-7-oxononanoate (SAM route)
Step 1 of 1: adenosylmethionine--8-amino-7-oxononanoate transaminase (EC 2.6.1.62). Genes: bioA (AAA799P11_00277, A0A087S2L9)
  (8S)-8-amino-7-oxononanoate + S-adenosyl-L-methionine = S-adenosyl-4-methylsulfanyl-2-oxobutanoate + (7R,8S)-7,8-diammoniononanoate [RHEA:16861]

Sub-pathway: biotin from 7,8-diaminononanoate
Step 1 of 2: dethiobiotin synthase (EC 6.3.3.3). Genes: bioD (AAA799P11_00279, A0A087S2M1)
  (7R,8S)-7,8-diammoniononanoate + CO2 + ATP = (4R,5S)-dethiobiotin + ADP + phosphate + 3 H(+) [RHEA:15805]
Step 2 of 2: biotin synthase (EC 2.8.1.6). Genes: bioB (AAA799P11_00276, A0A087S2L8)
  (4R,5S)-dethiobiotin + (sulfur carrier)-SH + 2 reduced [2Fe-2S]-[ferredoxin] + 2 S-adenosyl-L-methionine = (sulfur carrier)-H + biotin + 2 5'-deoxyadenosine + 2 L-methionine + 2 oxidized [2Fe-2S]-[ferredoxin] [RHEA:22060]
